Organism: Candidatus Atelocyanobacterium thalassa isolate ALOHA, genome GCF_000025125.1 (Cyanobacteriota); 1 of 3 orthologous groups of one pathway present.

- ThrB, Homoserine kinase (COG0083; EC 2.7.1.39): UCYN_RS04270 (WP_012954278.1, 305 aa)
  L-homoserine + ATP = O-phospho-L-homoserine + ADP + H(+)
Not found in this genome: SrkA (COG2334), ThrC (COG0498)

Pathway or system: Threonine biosynthesis.
